Pathway: Xylene degradation - Mycolicibacterium anyangense
KEGG pathway many00622
Organism: Mycolicibacterium anyangense (Prokaryotes > Bacteria > Actinomycetota > Mycolicibacterium)
Genes are placed on KEGG's reference pathway by orthology. The organism may not use every step.
Class: Metabolism > Xenobiotics biodegradation and metabolism

Reactions:
- 4-Methylbenzyl alcohol => p-Tolualdehyde. 4-Methylbenzyl alcohol + NAD+ <=> p-Tolualdehyde + NADH + H+ (R05282, EC 1.1.1.90). Catalysed by aryl-alcohol dehydrogenase: MANY_26330.
- 2-Methylbenzyl alcohol => 2-Methylbenzaldehyde. 2-Methylbenzyl alcohol + NAD+ <=> 2-Methylbenzaldehyde + NADH + H+ (R05348, EC 1.1.1.90). Catalysed by aryl-alcohol dehydrogenase: MANY_26330.
- 3-Methylbenzyl alcohol => 3-Methylbenzaldehyde. 3-Methylbenzyl alcohol + NAD+ <=> 3-Methylbenzaldehyde + NADH + H+ (R05347, EC 1.1.1.90). Catalysed by aryl-alcohol dehydrogenase: MANY_26330.
- p-Cumate => cis-2,3-Dihydroxy-2,3-dihydro-p-cumate. p-Cumate + Oxygen + NADH + H+ <=> cis-2,3-Dihydroxy-2,3-dihydro-p-cumate + NAD+ (R05247, EC 1.14.12.25). Catalysed by p-cumate 2,3-dioxygenase subunit alpha: MANY_01940; p-cumate 2,3-dioxygenase subunit beta: MANY_01930.
- cis-2,3-Dihydroxy-2,3-dihydro-p-cumate => 2,3-Dihydroxy-p-cumate. cis-2,3-Dihydroxy-2,3-dihydro-p-cumate + NAD+ <=> 2,3-Dihydroxy-p-cumate + NADH + H+ (R05240, EC 1.3.1.58). Catalysed by 2,3-dihydroxy-2,3-dihydro-p-cumate dehydrogenase: MANY_01920.
- 2-Hydroxy-2,4-pentadienoate => 4-Hydroxy-2-oxopentanoate. 2-Hydroxy-2,4-pentadienoate + H2O <=> 4-Hydroxy-2-oxopentanoate (R02601, EC 4.2.1.80). Catalysed by 2-keto-4-pentenoate hydratase: MANY_01910, MANY_02540, MANY_32620.
- 4-Hydroxy-2-oxopentanoate => Pyruvate + Acetaldehyde. Acetaldehyde + Pyruvate <=> 4-Hydroxy-2-oxopentanoate (R00750, EC 4.1.3.39). Catalysed by 4-hydroxy 2-oxovalerate aldolase: mhpE (MANY_02560), bphI-2 (MANY_32600).
- Acetaldehyde <=> Acetyl-CoA. Acetaldehyde + CoA + NAD+ <=> Acetyl-CoA + NADH + H+ (R00228, EC 1.2.1.10). Catalysed by acetaldehyde dehydrogenase: mhpF_1 (MANY_02550), mhpF_2 (MANY_32610).
- 2-Hydroxy-5-methyl-cis,cis-muconic semialdehyde => 2-Hydroxy-cis-hex-2,4-dienoate. 2-Hydroxy-5-methyl-cis,cis-muconic semialdehyde + H2O <=> Formate + 2-Hydroxy-cis-hex-2,4-dienoate (R05865, EC 3.7.1.9). Catalysed by 2-hydroxymuconate-semialdehyde hydrolase: MANY_01950.
